# Folate transport and metabolism - Alkalihalobacillus sp. LMS39
KEGG pathway alkl04981
Organism: Alkalihalobacillus sp. LMS39 (Prokaryotes > Bacteria > Bacilli > Alkalihalobacillus)
Genes are placed on KEGG's reference pathway by orthology. The organism may not use every step.
Class: Organismal Systems > Digestive system

Genes:
  MM271_09020: 5-formyltetrahydrofolate cyclo-ligase [K01934; EC 6.3.3.2]
  MM271_14150: 5-formyltetrahydrofolate cyclo-ligase [K01934; EC 6.3.3.2]
  MM271_21220: dihydrofolate reductase [K00287; EC 1.5.1.3]
  MM271_22710: serine hydroxymethyltransferase [K00600; EC 2.1.2.1]
  MM271_21225: thymidylate synthase [K00560; EC 2.1.1.45]
  metH (MM271_14025): methionine synthase [K00548; EC 2.1.1.13]
